Organism: Rattus norvegicus (translated from human by orthology)

Regulation collected from pathway and interaction resources:
- Signalling regulators without a cited paper, each acts on [this gene product]: Cdk2 [HPRD, PhosphoSite, iPTMnet, phosphoELM]
- E2f4 regulates transcription of [this gene product] [HTRIdb; PMID 17531812]
- Esr1 regulates transcription of [this gene product] [HTRIdb; PMID 18414489]
- Phosphorylation at Ser104 by Mapk1 [PhosphoSite]; A6JJR8 [PhosphoSite]; Cdk2 [HPRD, PhosphoSite, phosphoELM]
- Binding partners, no direction known: A6IU34 [HINT, IntAct; PMID 26496610, 33961781, 28514442]; Hnrnpa0 [HINT, Lit-BM-17; PMID 26496610, 22365833]; Msi2 [HuRI, IntAct; PMID 25416956, 32296183]; Tekt1 [HuRI, IntAct; PMID 25416956, 32296183]

Target: Hnrnph2
Identifier: Q6AY09
Protein name: Heterogeneous nuclear ribonucleoprotein H2